One subsystem of ecModel (Yeast-Species-GEMs, ec_Tetrapisispora_phaffii_GEM), a genome-scale metabolic model of Tetrapisispora phaffii: 31 reactions and 21 genes.

1. deoxyribokinase (No1)
   2-deoxy-D-ribose + ATP + 2.7233e-05 prot_G8BN60 -> 2-deoxy-D-ribose 5-phosphate + ADP + H+  (cytoplasm)
   Genes: RBK1 [G8BN60_TETPH]

2. ribokinase (No1)
   ATP + D-ribose + 2.572e-05 prot_G8BN60 -> ADP + H+ + ribose-5-phosphate  (cytoplasm)
   Genes: RBK1 [G8BN60_TETPH]

3. phosphoribosylpyrophosphate synthetase, EC 2.7.6.1
   ATP + ribose-5-phosphate -> AMP + H+ + PRPP  (cytoplasm)
   Genes: (PRS1 [G8BPE7_TETPH] and PRS2 [YER099C]) or (PRS1 [G8BPE7_TETPH] and PRS3 [G8BWC0_TETPH]) or (PRS1 [G8BPE7_TETPH] and PRS4 [G8C249_TETPH]) or (PRS2 [YER099C] and PRS5 [G8C245_TETPH]) or (PRS4 [G8C249_TETPH] and PRS5 [G8C245_TETPH])

4. phosphopentomutase (reversible), EC 5.4.2.2, 5.4.2.7
   ribose-5-phosphate -> alpha-D-ribose 1-phosphate(2-)  (cytoplasm)
   Genes: PGM1 [G8BW53_TETPH] or PGM2 [YMR105C] or PRM15 [G8BXA4_TETPH]

5. phosphopentomutase, EC 5.4.2.2, 5.4.2.7
   alpha-D-ribose 1-phosphate(2-) -> ribose-5-phosphate  (cytoplasm)
   Genes: PGM1 [G8BW53_TETPH] or PGM2 [YMR105C] or PRM15 [G8BXA4_TETPH]

6. ribose-5-phosphate isomerase (reversible), EC 5.3.1.6
   ribose-5-phosphate -> D-ribulose 5-phosphate  (cytoplasm)
   Genes: RKI1 [G8BV63_TETPH]

7. ribose-5-phosphate isomerase, EC 5.3.1.6
   D-ribulose 5-phosphate -> ribose-5-phosphate  (cytoplasm)
   Genes: RKI1 [G8BV63_TETPH]

8. transketolase 1 (No1)
   D-xylulose 5-phosphate + ribose-5-phosphate + 2.851e-06 prot_G8C0M6 -> glyceraldehyde 3-phosphate + sedoheptulose 7-phosphate  (cytoplasm)
   Genes: TKL2 [G8C0M6_TETPH]

9. transaldolase (No1)
   glyceraldehyde 3-phosphate + sedoheptulose 7-phosphate + 1.213e-05 prot_G8BYE7 -> D-erythrose 4-phosphate + D-fructose 6-phosphate  (cytoplasm)
   Genes: TAL1 [G8BYE7_TETPH]

10. transketolase 2 (No1)
   D-erythrose 4-phosphate + D-xylulose 5-phosphate + 2.851e-06 prot_G8C0M6 -> D-fructose 6-phosphate + glyceraldehyde 3-phosphate  (cytoplasm)
   Genes: TKL2 [G8C0M6_TETPH]

11. phosphofructokinase (No1)
   ATP + D-fructose 6-phosphate + 7.7809e-07 prot_G8BNW7 -> ADP + D-fructose 1,6-bisphosphate + H+  (cytoplasm)
   Genes: PFK1 [G8BNW7_TETPH]

12. fructose-bisphosphatase, EC 3.1.3.11
   D-fructose 1,6-bisphosphate + H2O -> D-fructose 6-phosphate + phosphate  (cytoplasm)
   Genes: FBP1 [G8BQG5_TETPH]

13. glucose-6-phosphate isomerase (reversible) (No1)
   D-fructose 6-phosphate + 4.2735e-07 prot_G8C046 -> D-glucose 6-phosphate  (cytoplasm)
   Genes: PGI1 [G8C046_TETPH]

14. phosphoglucomutase, EC 5.4.2.2
   D-glucose 6-phosphate -> D-glucose 1-phosphate  (cytoplasm)
   Genes: PGM2 [YMR105C] or PGM1 [G8BW53_TETPH]

15. phosphoglucomutase (reversible), EC 5.4.2.2
   D-glucose 1-phosphate -> D-glucose 6-phosphate  (cytoplasm)
   Genes: PGM2 [YMR105C] or PGM1 [G8BW53_TETPH]

16. glucose 6-phosphate dehydrogenase (No1)
   D-glucose 6-phosphate + NADP(+) + 4.8648e-07 prot_G8C2G1 -> 6-O-phosphono-D-glucono-1,5-lactone + H+ + NADPH  (cytoplasm)
   Genes: ZWF1 [G8C2G1_TETPH]

17. 6-phosphogluconolactonase, EC 3.1.1.31
   6-O-phosphono-D-glucono-1,5-lactone + H2O -> 6-phospho-D-gluconate + H+  (cytoplasm)
   Genes: SOL4 [G8BNX1_TETPH] or SOL3 [YHR163W]

18. phosphogluconate dehydrogenase (No1)
   6-phospho-D-gluconate + NADP(+) + 3.8052e-06 prot_G8BNY1 -> CO2 + D-ribulose 5-phosphate + NADPH  (cytoplasm)
   Genes: GND2 [G8BNY1_TETPH]

19. ribulose 5-phosphate 3-epimerase (No1)
   D-ribulose 5-phosphate + 2.1368e-07 prot_G8BPQ8 -> D-xylulose 5-phosphate  (cytoplasm)
   Genes: RPE1 [G8BPQ8_TETPH]

20. ribulose 5-phosphate 3-epimerase (reversible) (No1)
   D-xylulose 5-phosphate + 2.1368e-07 prot_G8BPQ8 -> D-ribulose 5-phosphate  (cytoplasm)
   Genes: RPE1 [G8BPQ8_TETPH]

21. glucose-6-phosphate isomerase (No1)
   D-glucose 6-phosphate + 2.7778e-07 prot_G8C046 -> D-fructose 6-phosphate  (cytoplasm)
   Genes: PGI1 [G8C046_TETPH]

22. transaldolase (reversible) (No1)
   D-erythrose 4-phosphate + D-fructose 6-phosphate + 1.213e-05 prot_G8BYE7 -> glyceraldehyde 3-phosphate + sedoheptulose 7-phosphate  (cytoplasm)
   Genes: TAL1 [G8BYE7_TETPH]

23. fructose-bisphosphate aldolase (reversible) (No1)
   dihydroxyacetone phosphate + glyceraldehyde 3-phosphate + 0.13889 prot_G8C189 -> D-fructose 1,6-bisphosphate  (cytoplasm)
   Genes: FBA1 [G8C189_TETPH]

24. fructose-bisphosphate aldolase (No1)
   D-fructose 1,6-bisphosphate + 4.3066e-06 prot_G8C189 -> dihydroxyacetone phosphate + glyceraldehyde 3-phosphate  (cytoplasm)
   Genes: FBA1 [G8C189_TETPH]

25. D-fructose 1-phosphate D-glyceraldehyde-3-phosphate-lyase (reversible) (No1)
   D-glyceraldehyde + dihydroxyacetone phosphate + 0.13889 prot_G8C189 -> D-fructose 1-phosphate  (cytoplasm)
   Genes: FBA1 [G8C189_TETPH]

26. D-fructose 1-phosphate D-glyceraldehyde-3-phosphate-lyase (No1)
   D-fructose 1-phosphate + 4.5687e-05 prot_G8C189 -> D-glyceraldehyde + dihydroxyacetone phosphate  (cytoplasm)
   Genes: FBA1 [G8C189_TETPH]

27. sedoheptulose 1,7-bisphosphate D-glyceraldehyde-3-phosphate-lyase (reversible) (No1)
   D-erythrose 4-phosphate + dihydroxyacetone phosphate + 0.13889 prot_G8C189 -> sedoheptulose 1,7-bisphosphate  (cytoplasm)
   Genes: FBA1 [G8C189_TETPH]

28. sedoheptulose 1,7-bisphosphate D-glyceraldehyde-3-phosphate-lyase (No1)
   sedoheptulose 1,7-bisphosphate + 0.092593 prot_G8C189 -> D-erythrose 4-phosphate + dihydroxyacetone phosphate  (cytoplasm)
   Genes: FBA1 [G8C189_TETPH]

29. transketolase 1 (reversible) (No1)
   glyceraldehyde 3-phosphate + sedoheptulose 7-phosphate + 2.851e-06 prot_G8C0M6 -> D-xylulose 5-phosphate + ribose-5-phosphate  (cytoplasm)
   Genes: TKL2 [G8C0M6_TETPH]

30. transketolase 2 (reversible) (No1)
   D-fructose 6-phosphate + glyceraldehyde 3-phosphate + 2.851e-06 prot_G8C0M6 -> D-erythrose 4-phosphate + D-xylulose 5-phosphate  (cytoplasm)
   Genes: TKL2 [G8C0M6_TETPH]

31. phosphofructokinase (s7p) (No1)
   ATP + sedoheptulose 7-phosphate + 7.7809e-07 prot_G8BNW7 -> ADP + H+ + sedoheptulose 1,7-bisphosphate  (cytoplasm)
   Genes: PFK1 [G8BNW7_TETPH]

Genes: SOL4, SOL3, FBP1, PGM2, PGM1, PRM15, PRS1, PRS2, PRS3, PRS4, PRS5, RKI1, FBA1, RBK1, ZWF1, PGI1, PFK1, GND2, RPE1, TAL1, TKL2

Subsystem: Pentose phosphate pathway